L-tryptophan biosynthesis in Parapedobacter composti

Class: Amino-acid biosynthesis. Proteins placed by automatic annotation (unreviewed entries).

Sub-pathway: L-tryptophan from chorismate
Step 3 of 5: phosphoribosylanthranilate isomerase (EC 5.3.1.24). Genes: trpF (SAMN05421747_12111, A0A1I1LHJ7)
  N-(5-phospho-beta-D-ribosyl)anthranilate = 1-(2-carboxyphenylamino)-1-deoxy-D-ribulose 5-phosphate [RHEA:21540]
Step 4 of 5: indole-3-glycerol-phosphate synthase (EC 4.1.1.48). Genes: trpC (SAMN05421747_11061, A0A1I1IVA7)
  1-(2-carboxyphenylamino)-1-deoxy-D-ribulose 5-phosphate + H(+) = (1S,2R)-1-C-(indol-3-yl)glycerol 3-phosphate + CO2 + H2O [RHEA:23476]
Step 5 of 5: tryptophan synthase (EC 4.2.1.20). Genes: trpB (SAMN05421747_12112, A0A1I1LGD7), trpA (SAMN05421747_12113, A0A1I1LHN1)
  (1S,2R)-1-C-(indol-3-yl)glycerol 3-phosphate + L-serine = D-glyceraldehyde 3-phosphate + L-tryptophan + H2O [RHEA:10532]
